Sulfur metabolism - Paenibacillus pabuli
KEGG pathway ppab00920
Organism: Paenibacillus pabuli (Prokaryotes > Bacteria > Bacilli > Paenibacillus)
Derived from the reference map by orthology, which does not show that the pathway is active here.
Class: Metabolism > Energy metabolism

Sulfur is an essential element for life and the metabolism of organic sulfur compounds plays an important role in the global sulfur cycle. Sulfur occurs in various oxidation states ranging from +6 in sulfate to -2 in sulfide (H2S). Sulfate reduction can occur in both an energy consuming assimilatory pathway and an energy producing dissimilatory pathway. The assimilatory pathway, which is found in a wide range of organisms, produces reduced sulfur compounds for the biosynthesis of S-containing amino acids and does not lead to direct excretion of sulfide. In the dissimilatory pathway, which is restricted to obligatory anaerobic bacterial and archaeal lineages, sulfate (or sulfur) is the terminal electron acceptor of the respiratory chain producing large quantities of inorganic sulfide. Both pathways start from the activation of sulfate by reaction with ATP to form adenylyl sulfate (APS). In the assimilatory pathway APS is converted to 3'-phosphoadenylyl sulfate (PAPS) and then reduced to sulfite, and sulfite is further reduced to sulfide by the assimilatory sulfite reductase. In the dissimilatory pathway APS is directly reduced to sulfite, and sulfite is further reduced to sulfide by the dissimilatory sulfite reductase. The capacity for oxidation of sulfur is quite widespread among bacteria and archaea, comprising phototrophs and chemolithoautotrophs. The SOX (sulfur-oxidation) system is a well-known sulfur oxidation pathway and is found in both photosynthetic and non-photosynthetic sulfur-oxidizing bacteria. Green sulfur bacteria and purple sulfur bacteria carry out anoxygenic photosynthesis with reduced sulfur compounds such as sulfide and elemental sulfur, as well as thiosulfate (in some species with the SOX system), as the electron donor for photoautotrophic growth. In some chemolithoautotrophic sulfur oxidizers (such as Thiobacillus denitrificans), it has been suggested that dissimilatory sulfur reduction enzymes operate in the reverse direction, forming a sulfur oxidation pathway from sulfite to APS and then to sulfate.

## Assimilatory sulfate reduction, sulfate => H2S (module M00176, complete in this genome)
1) Sulfate <=> Adenylyl sulfate. ATP + Sulfate <=> Diphosphate + Adenylyl sulfate (R00529, EC 2.7.7.4). Catalysed by bifunctional enzyme CysN/CysC: KET34_04230; sulfate adenylyltransferase subunit 2: cysD (KET34_04225).
2) Adenylyl sulfate => 3'-Phosphoadenylyl sulfate. ATP + Adenylyl sulfate <=> ADP + 3'-Phosphoadenylyl sulfate (R00509, EC 2.7.1.25). Catalysed by adenylylsulfate kinase: cysC (KET34_10215); bifunctional enzyme CysN/CysC: KET34_04230.
3) 3'-Phosphoadenylyl sulfate => Sulfite. Thioredoxin + 3'-Phosphoadenylyl sulfate <=> Thioredoxin disulfide + Sulfite + Adenosine 3',5'-bisphosphate (R02021, EC 1.8.4.8). Catalysed by phosphoadenosine phosphosulfate reductase: KET34_30510.
4) Sulfite <=> Hydrogen sulfide. Hydrogen sulfide + 3 NADP+ + 3 H2O <=> Sulfite + 3 NADPH + 3 H+ (R00858, EC 1.8.1.2). Catalysed by sulfite reductase (NADPH) flavoprotein alpha-component: KET34_14780; sulfite reductase (NADPH) hemoprotein beta-component: cysI (KET34_14785).

## Cysteine biosynthesis, serine => cysteine (module M00021, complete in this genome)
1) L-Serine => O-Acetyl-L-serine. L-Serine + Acetyl-CoA <=> O-Acetyl-L-serine + CoA (R00586, EC 2.3.1.30). Catalysed by serine O-acetyltransferase: cysE (KET34_30785).
2) O-Acetyl-L-serine + Hydrogen sulfide => L-Cysteine. O-Acetyl-L-serine + Hydrogen sulfide <=> L-Cysteine + Acetate (R00897, EC 2.5.1.47). Catalysed by cysteine synthase: cysK (KET34_23205), cysK (KET34_00335), cysK (KET34_13565).

## Further reactions
  Thiosulfate => Tetrathionate. 2 Thiosulfate + Decylubiquinone <=> Tetrathionate + Decylubiquinol (R07177, EC 1.8.5.2). Catalysed by thiosulfate dehydrogenase (quinone) large subunit: KET34_04030.
  3'-Phosphoadenylyl sulfate => Adenylyl sulfate. 3'-Phosphoadenylyl sulfate + H2O <=> Adenylyl sulfate + Orthophosphate (R00508, EC 3.1.3.7). Catalysed by bifunctional oligoribonuclease and PAP phosphatase NrnA: KET34_12855.
  O-Succinyl-L-homoserine + Hydrogen sulfide => Succinate + L-Homocysteine. O-Succinyl-L-homoserine + Hydrogen sulfide <=> L-Homocysteine + Succinate (R01288, EC 2.5.1.48). Catalysed by cystathionine gamma-synthase: KET34_09675.
  Thiosulfate => Sulfite. Thiosulfate + Cyanide ion <=> Sulfite + Thiocyanate (R01931, EC 2.8.1.1). Catalysed by thiosulfate/3-mercaptopyruvate sulfurtransferase: KET34_25530.
  L-Homoserine => O-Succinyl-L-homoserine. Succinyl-CoA + L-Homoserine <=> CoA + O-Succinyl-L-homoserine (R01777, EC 2.3.1.46). Catalysed by homoserine O-acetyltransferase/O-succinyltransferase: KET34_26425; homoserine O-succinyltransferase/O-acetyltransferase: metA (KET34_09670).
  Alkanesulfonate => Sulfite. Alkanesulfonate + Reduced FMN + Oxygen <=> Aldehyde + FMN + Sulfite + H2O (R07210, EC 1.14.14.5). Catalysed by FMN reductase: ssuE (KET34_28320); alkanesulfonate monooxygenase: KET34_23300, ssuD (KET34_23310), ssuD (KET34_25130).
  Methanesulfonic acid => Sulfite. Methanesulfonic acid + Reduced FMN + Oxygen <=> FMN + Sulfite + H2O + Formaldehyde (R10206, EC 1.14.14.34, 1.14.14.5). Catalysed by FMN reductase: ssuE; alkanesulfonate monooxygenase: KET34_23300, ssuD.

## Other genes on the map
  KET34_02610: sulfate ABC transporter substrate-binding protein [K23163]
  KET34_07730: sulfate ABC transporter substrate-binding protein [K23163]
  cysT (KET34_02615): sulfate ABC transporter permease subunit CysT [K02046]
  cysT (KET34_07715): sulfate ABC transporter permease subunit CysT [K02046]
  cysW (KET34_02620): sulfate ABC transporter permease subunit CysW [K02047]
  KET34_07720: sulfate ABC transporter permease subunit [K02047]
  KET34_07725: ABC transporter ATP-binding protein [K02045; EC 7.3.2.3]
  KET34_23320: aliphatic sulfonate ABC transporter substrate-binding protein [K15551]
  KET34_23325: ABC transporter permease subunit [K15552]
  KET34_04715: ABC transporter substrate-binding protein [K15553]
  KET34_04710: ABC transporter permease subunit [K15554]
  KET34_04705: ATP-binding cassette domain-containing protein [K15555; EC 7.6.2.14]

## Modules complete in this genome
  Cysteine biosynthesis, serine => cysteine (M00021)
  Assimilatory sulfate reduction, sulfate => H2S (M00176)
